Pathway: Folate biosynthesis - Pseudomyxococcus flavus
KEGG pathway pfly00790
Organism: Pseudomyxococcus flavus (Prokaryotes > Bacteria > Myxococcota > Pseudomyxococcus)
The steps and any description are KEGG's general ones. This genome's genes are matched to them by orthology.
Only part of this genome's gene assignments is listed here.
Class: Metabolism > Metabolism of cofactors and vitamins

## PreQ1 biosynthesis, GTP => 7-Aminomethyl-7-deazaguanine (module M00988, complete in this genome)
1. GTP => Formamidopyrimidine nucleoside triphosphate. GTP + H2O <=> Formamidopyrimidine nucleoside triphosphate (R00428, EC 3.5.4.16). Catalysed by GTP cyclohydrolase IA: folE (VZL07_29775).
2. Formamidopyrimidine nucleoside triphosphate => 2,5-Diaminopyrimidine nucleoside triphosphate. Formamidopyrimidine nucleoside triphosphate + H2O <=> 2,5-Diaminopyrimidine nucleoside triphosphate + Formate (R05046, EC 3.5.4.16). Catalysed by GTP cyclohydrolase IA: folE.
3. 2,5-Diaminopyrimidine nucleoside triphosphate <=> 2,5-Diamino-6-(5'-triphosphoryl-3',4'-trihydroxy-2'-oxopentyl)-amino-4-oxopyrimidine (R05048, EC 3.5.4.16). Catalysed by GTP cyclohydrolase IA: folE.
4. 2,5-Diamino-6-(5'-triphosphoryl-3',4'-trihydroxy-2'-oxopentyl)-amino-4-oxopyrimidine => 7,8-Dihydroneopterin 3'-triphosphate. 7,8-Dihydroneopterin 3'-triphosphate + H2O <=> 2,5-Diamino-6-(5'-triphosphoryl-3',4'-trihydroxy-2'-oxopentyl)-amino-4-oxopyrimidine (R04639, EC 3.5.4.16). Catalysed by GTP cyclohydrolase IA: folE.
5. 7,8-Dihydroneopterin 3'-triphosphate => 6-Carboxy-5,6,7,8-tetrahydropterin. 7,8-Dihydroneopterin 3'-triphosphate + H2O <=> 6-Carboxy-5,6,7,8-tetrahydropterin + Acetaldehyde + Triphosphate (R09959, EC 4.1.2.50). Catalysed by 6-pyruvoyltetrahydropterin/6-carboxytetrahydropterin synthase: queD (VZL07_11075).
6. 6-Carboxy-5,6,7,8-tetrahydropterin => 7-Carboxy-7-carbaguanine. Reaction R10002.
7. 7-Carboxy-7-carbaguanine => 7-Cyano-7-carbaguanine. 2 ATP + Ammonia + 7-Carboxy-7-carbaguanine <=> 2 AMP + 2 Diphosphate + 7-Cyano-7-carbaguanine (R09978, EC 6.3.4.20). Catalysed by 7-cyano-7-deazaguanine synthase: queC (VZL07_08705).
8. 7-Cyano-7-carbaguanine => 7-Aminomethyl-7-carbaguanine. 7-Aminomethyl-7-carbaguanine + 2 NADP+ <=> 7-Cyano-7-carbaguanine + 2 NADPH + 2 H+ (R07605, EC 1.7.1.13). Catalysed by 7-cyano-7-deazaguanine reductase: queF (VZL07_08235).

## Further reactions
  6-(Hydroxymethyl)-7,8-dihydropterin => 6-Hydroxymethyl-7,8-dihydropterin diphosphate. ATP + 6-(Hydroxymethyl)-7,8-dihydropterin <=> AMP + 6-Hydroxymethyl-7,8-dihydropterin diphosphate (R03503, EC 2.7.6.3). Catalysed by 2-amino-4-hydroxy-6-hydroxymethyldihydropteridine diphosphokinase: folK (VZL07_06070).
  6-(Hydroxymethyl)-7,8-dihydropterin => Dihydropteroate. 6-(Hydroxymethyl)-7,8-dihydropterin + 4-Aminobenzoate <=> Dihydropteroate + H2O (R03066, EC 2.5.1.15). Catalysed by dihydropteroate synthase: folP (VZL07_37375).
  6-Hydroxymethyl-7,8-dihydropterin diphosphate => Dihydropteroate. 6-Hydroxymethyl-7,8-dihydropterin diphosphate + 4-Aminobenzoate <=> Diphosphate + Dihydropteroate (R03067, EC 2.5.1.15). Catalysed by dihydropteroate synthase: folP.
  GTP => 2,5-Diamino-6-(5-phospho-D-ribosylamino)pyrimidin-4(3H)-one. GTP + 4 H2O <=> Formate + 2,5-Diamino-6-(5-phospho-D-ribosylamino)pyrimidin-4(3H)-one + 2 Orthophosphate (R00425, EC 3.5.4.25). Catalysed by GTP cyclohydrolase II: ribA (VZL07_36520); 3,4-dihydroxy 2-butanone 4-phosphate synthase / GTP cyclohydrolase II: ribB (VZL07_32720).
  7,8-Dihydroneopterin 3'-triphosphate => 6-Pyruvoyltetrahydropterin. 7,8-Dihydroneopterin 3'-triphosphate <=> 6-Pyruvoyltetrahydropterin + Triphosphate (R04286, EC 4.2.3.12). Catalysed by 6-pyruvoyltetrahydropterin/6-carboxytetrahydropterin synthase: queD.
  (8S)-3',8-Cyclo-7,8-dihydroguanosine 5'-triphosphate => Precursor Z. (8S)-3',8-Cyclo-7,8-dihydroguanosine 5'-triphosphate + H2O <=> Precursor Z + Diphosphate (R11372, EC 4.6.1.17). Catalysed by cyclic pyranopterin monophosphate synthase: moaC (VZL07_24265).
  Precursor Z => Molybdopterin. Precursor Z + 2 Thiocarboxy-[sulfur-carrier protein] <=> Molybdopterin + 2 Sulfur-carrier protein (R09395, EC 2.8.1.12). Catalysed by MoaE-MoaD fusion protein: moaD (VZL07_27640).
  Molybdoenzyme molybdenum cofactor => Cytidylyl molybdenum cofactor. Molybdoenzyme molybdenum cofactor + CTP <=> Cytidylyl molybdenum cofactor + Diphosphate (R11582, EC 2.7.7.76). Catalysed by molybdenum cofactor cytidylyltransferase: VZL07_06990.

## Modules complete in this genome
  PreQ1 biosynthesis, GTP => 7-Aminomethyl-7-deazaguanine (M00988)
